Target: Clba1
Organism: Rattus norvegicus (translated from human by orthology)
Identifier: Q5RJN9
Protein name: Uncharacterized protein CLBA1

Regulation collected from pathway and interaction resources:
A0A0G2JSI8 regulates transcription of Clba1 [HTRIdb; PMID 20610535]